Pathway: Tyrosine metabolism - Hydrogenophilus thermoluteolus
KEGG pathway htl00350
Organism: Hydrogenophilus thermoluteolus (Prokaryotes > Bacteria > other Pseudomonadota > Hydrogenophilus)
Genes are placed on KEGG's reference pathway by orthology. The organism may not use every step.
Class: Metabolism > Amino acid metabolism

Tyrosine degradation, tyrosine => homogentisate (module M00044, partly present):
1. L-Tyrosine <=> 3-(4-Hydroxyphenyl)pyruvate. L-Tyrosine + 2-Oxoglutarate <=> 3-(4-Hydroxyphenyl)pyruvate + L-Glutamate (R00734, EC 2.6.1.57, 2.6.1.9). Catalysed by histidinol-phosphate aminotransferase: hisC (HPTL_1089), HPTL_1835; aromatic-amino-acid transaminase: HPTL_0337.
2. 3-(4-Hydroxyphenyl)pyruvate => Homogentisate. Reaction R02521. No gene is listed for this step.
3. Homogentisate => 4-Maleylacetoacetate. Reaction R02519. No gene is listed for this step.
4. 4-Maleylacetoacetate <=> 4-Fumarylacetoacetate (R03181, EC 5.2.1.2). Catalysed by maleylacetoacetate isomerase: HPTL_0477.
5. 4-Fumarylacetoacetate => Acetoacetate + Fumarate. Acetoacetate + Fumarate <=> 4-Fumarylacetoacetate + H2O (R01364, EC 3.7.1.2). Catalysed by fumarylacetoacetate (FAA) hydrolase: HPTL_0478.

Further reactions:
3-Fumarylpyruvate => Pyruvate + Fumarate. 3-Fumarylpyruvate + H2O <=> Fumarate + Pyruvate (R01085, EC 3.7.1.20). Catalysed by fumarylpyruvate hydrolase: HPTL_1747.
Succinate semialdehyde => Succinate. Succinate semialdehyde + NAD+ + H2O <=> Succinate + NADH + H+ (R00713, EC 1.2.1.16). Catalysed by succinate-semialdehyde dehydrogenase / glutarate-semialdehyde dehydrogenase: HPTL_0898.
Succinate semialdehyde => Succinate. Succinate semialdehyde + NADP+ + H2O <=> Succinate + NADPH + H+ (R00714, EC 1.2.1.16, 1.2.1.79). Catalysed by succinate-semialdehyde dehydrogenase / glutarate-semialdehyde dehydrogenase: HPTL_0898.
